Organism: Sneathia vaginalis SN35, genome GCF_000973085.1 (Fusobacteriota); 4 of 12 orthologous groups of one pathway present.

- RlmH, 23S rRNA pseudoU1915 N3-methylase RlmH (COG1576; EC 2.1.1.177): VC03_RS05005 (WP_046328943.1, 152 aa)
  pseudouridine(1915) in 23S rRNA + S-adenosyl-L-methionine = N(3)-methylpseudouridine(1915) in 23S rRNA + S-adenosyl-L-homocysteine + H(+)
- RlmN, 23S rRNA A2503 and tRNA A37 adenine C2-methylase RlmN (COG0820; EC 2.1.1.192): VC03_RS03600 (WP_046328708.1, 353 aa)
  (1) adenosine(2503) in 23S rRNA + 2 reduced [2Fe-2S]-[ferredoxin] + 2 S-adenosyl-L-methionine = 2-methyladenosine(2503) in 23S rRNA + 5'-deoxyadenosine + L-methionine + 2 oxidized [2Fe-2S]-[ferredoxin] + S-adenosyl-L-homocysteine. (2) adenosine(37) in tRNA + 2 reduced [2Fe-2S]-[ferredoxin] + 2 S-adenosyl-L-methionine = 2-methyladenosine(37) in tRNA + 5'-deoxyadenosine + L-methionine + 2 oxidized [2Fe-2S]-[ferredoxin] + S-adenosyl-L-homocysteine
- RlhA, 23S rRNA C2501 and tRNA U34 5'-hydroxylation protein RlhA/YrrN/YrrO (COG0826): VC03_RS03325 (WP_046328662.1, 420 aa), VC03_RS04515 (WP_046328859.1, 715 aa)
- RluA, 23S rRNA- or tRNA-specific pseudouridine synthase RluA (COG0564; EC 5.4.99.28;EC 5.4.99.29): VC03_RS01905 (WP_052727651.1, 291 aa), VC03_RS04430 (WP_046328845.1, 262 aa), VC03_RS05800 (WP_046329089.1, 284 aa)
  uridine(32) in tRNA = pseudouridine(32) in tRNA; uridine(746) in 23S rRNA = pseudouridine(746) in 23S rRNA
Not found in this genome: RlmE (COG0293), RlmF (COG3129), RlmJ (COG2961), RlmK (COG1092), RlmL (COG0116), RlmM (COG2933), MrnC (COG1939), YhaM (COG3481)

Pathway or system: 23S rRNA modification.
